Organism: Zostera marina
Source: MapMan bin assignment (PLAZA 5.0)

Genes assigned to this bin (1):
- Zosma04g24860

MapMan bin: Protein biosynthesis > organelle machinery > mitochondrial ribosome > small ribosomal subunit proteome > component mtRPS11
Identifier: 17.7.1.2.9
Parent bin: Protein biosynthesis > organelle machinery > mitochondrial ribosome > small ribosomal subunit proteome
